A KEGG organism pathway
Organism: Arvicola amphibius (Eurasian water vole) (Eukaryotes > Animals > Mammals > Rodents) (part 1 of 2)
Genes are placed on KEGG's reference pathway by orthology. The organism may not use every step.

Interactions and regulation (reference wiring, genes placed by orthology):
* Protein binds Uba52 group (Uba52, Rps27a, Ubb, Ubc, 119801833 [RP-L40e], 119807910 [RP-L40e], 119820410 [RP-L40e], 119826235 [RP-L40e], 119827772 [RP-L40e], 119807985 [RP-S27Ae], 119820601 [RP-S27Ae], 119822323 [RP-S27Ae]).
* Prnp inhibits the complex of Psma6 group (Psma6, Psma2, Psma4, Psma7, Psma8, Psma5, Psma1, Psma3, Psmb6, Psmb7, Psmb3, Psmb2, Psmb5, Psmb1, Psmb4, 119806930 [PSMA6], 119826499 [PSMA4], 119807368 [PSMA3], 119799913 [PSMB3], 119804953 [PSMB3], 119805275 [PSMB3], 119808982 [PSMB3]) + Psmc2 group (Psmc2, Psmc1, Psmc4, Psmc6, Psmc3, Psmc5, Psmd2, Psmd1, Psmd3, Psmd9, Psmd12, Psmd11, Psmd6, Psmd7, Psmd13, Psmd4, Psmd14, Psmd8, Adrm1, Sem1, 119826096 [PSMC2], 119817394 [PSMC5], 119812782 [PSMD4]).
* Sod1/119819330 [SOD1] inhibits the complex of Psma6 group + Psmc2 group.
* Snca inhibits the complex of Psma6 group + Psmc2 group.
* Amyloid beta protein 40/Amyloid beta protein 42 inhibits the complex of Psma6 group + Psmc2 group.
* Htt inhibits the complex of Psma6 group + Psmc2 group.
* Tardbp indirectly activates Psma6 group.
* Amyloid beta protein 40/Amyloid beta protein 42 activates Chrm1/Chrm3/Chrm5 and Grin1 group (Grin1, Grin2a, Grin2b, Grin2c, Grin2d).
* Amyloid beta protein 40/Amyloid beta protein 42 indirectly activates Grm5.
* Chrm1/Chrm3/Chrm5 activates 119812597 [GNAQ].
* 119812597 [GNAQ] activates Plcb2 group (Plcb2, Plcb1, Plcb4, Plcb3, Plcg1).
* Plcb2 group activates Diacylglycerol and D-myo-Inositol 1,4,5-trisphosphate.
* Diacylglycerol activates Prkca/Prkcb/Prkcg.
* Prkca/Prkcb/Prkcg inhibits Trpc3.
* D-myo-Inositol 1,4,5-trisphosphate activates Itpr1/Itpr2/Itpr3.
* Grm5 activates 119812597 [GNAQ].
* Acetylcholine activates Chrm1/Chrm3/Chrm5.
* Sptbn2 inhibits Grm1 by phosphorylation.
* Grm1 activates 119812597 [GNAQ].
* Ube2l3 group (Ube2l3, Ube2l6, 119802572 [UBE2L3], 119807808 [UBE2L3], 119807847 [UBE2L3], 119808384 [UBE2L3], 119826856 [UBE2L3]) binds Uba52 group.
* Prnp indirectly activates Grin1 group.
* Psen1/Psen2 activates Itpr1/Itpr2/Itpr3 and Ryr1/Ryr2/Ryr3.
* Vapb inhibits Atf6.
* Atf6 induces expression of Ddit3, Hspa5 and Xbp1.
* Uba1/Uba7 binds Uba52 group.
* L-Glutamate activates Grm5, Grin1 group and Gria1 group (Gria1, Gria2, Gria3, Gria4).
* Pdyn activates Grin1 group.
* Htt has lost its interaction with Dlg4.
* Dlg4 activates Grin1 group.
* Prkn activates Plcb2 group.
* Htt activates Itpr1/Itpr2/Itpr3.
* Atxn2l/Atxn2/Atxn3 activates Itpr1/Itpr2/Itpr3.
* Calcium cation activates Calm2 group (Calm2, Calml4, Calml3, Calm1, Calm3, 119809106 [CALM], 119815477 [CALM], 119817552 [CALM]).
* Calm2 group activates Ppp3cb group (Ppp3cb, Ppp3cc, Ppp3ca, Ppp3r1, Ppp3r2).
* Ppp3cb group activates Bad by dephosphorylation.
* Bad indirectly activates 119807481 [CYC] group (119807481 [CYC], 119807948 [CYC], 119812378 [CYC], 119812503 [CYC], 119819008 [CYC], 119827640 [CYC]).
* 119807481 [CYC] group activates Casp9.
* Casp9 activates Casp3.
* Sod1/119819330 [SOD1] inhibits Hspa5.
* Hspa5 inhibits Atf6, Ern1 and Eif2ak3.
* Ern1 activates Xbp1 and Traf2.
* Traf2 activates Map3k5.
* Map3k5 activates Map2k7.
* Map2k7 activates Mapk9/Mapk10/Mapk8 by phosphorylation.
* Xbp1 induces expression of Ddit3.
* Eif2ak3 activates Eif2s1.
* Eif2s1 activates Atf4.
* Atf4 induces expression of Ddit3.
* Snca inhibits Hspa5.
* Amyloid beta protein 40/Amyloid beta protein 42 activates Cacna1b group (Cacna1b, Cacna1c, Cacna1d, Cacna1f, Cacna1s), Chrna7 and Fas.
* Fas activates Fadd.
* Fadd activates Casp8.
* Casp8 activates Bid.
* Bid activates Bax and Bak1.
* Prnp inhibits Cacna1b group.
* Htt inhibits Stx1a.
* Stx1a inhibits Cacna1b group.
* Prnp inhibits Hspa5.
* Htt activates Map3k10.
* Map3k10 activates Map2k7 by phosphorylation.
* Rotenone inhibits Ndufv1 group (Ndufv1, Ndufv2, Ndufv3, Ndufa1, Ndufa2, Ndufa3, Coxfa4l2, Coxfa4, Ndufa5, Ndufa6, Ndufa7, Ndufa8, Ndufa9, Ndufa10, Ndufab1, Ndufa11, Ndufa12, Ndufa13, Ndufb1, Ndufb2, Ndufb3, Ndufb4, Ndufb5, Ndufb6, Ndufb7, Ndufb8, Ndufb9, Ndufb10, Ndufb11, Ndufs1, Ndufs2, Ndufs3, Ndufs4, Ndufs5, Ndufs6, Ndufs7, Ndufs8, Ndufc1, 119808469 [NDUFA2], 119816292 [NDUFA3], 119817139 [NDUFA3], 119822367 [NDUFA3], 119800371 [NDUFA4], 119813558 [NDUFA4], 119810302 [NDUFA5], 119815606 [NDUFA7], 119810151 [NDUFA10], 119807454 [NDUFAB1], 119808788 [NDUFAB1], 119812443 [NDUFAB1], 119811058 [NDUFA11], 119800598 [NDUFB2], 119804932 [NDUFS1], 119803219 [NDUFS5], 119809107 [NDUFS5], 119810541 [NDUFS5], 119818379 [NDUFS5], 119825922 [NDUFS5], 119802653 [NDUFC2]).
* Faslg activates Fas.
* 1-Methyl-4-phenylpyridinium inhibits Ndufv1 group.
* Pink1 inhibits Ndufv1 group.
* Snca inhibits Ndufv1 group.
* Tardbp inhibits Ndufv1 group.
* Lrrk2 indirectly activates 119807481 [CYC] group.
* Htt has lost its interaction with the complex of Hip1 + Ift57 + Casp8.
* The complex of Hip1 + Ift57 + Casp8 activates Casp3.
* Maneb inhibits 119816634 [UQCRFS1] group (119816634 [UQCRFS1], 119822897 [CYC1], 119810716 [QCR1], 119818376 [QCR2], 119817782 [QCR6], 119823100 [QCR7], 119826150 [QCR7], 119812643 [QCR8], 119822943 [QCR10], 119824516 [QCR10]).
* Sod1/119819330 [SOD1] inhibits Vdac1 and Tomm40/Tomm40l.
* Sod1/119819330 [SOD1] indirectly activates Superoxide/Hydrogen peroxide.
* Amyloid beta protein 40/Amyloid beta protein 42 inhibits Cox7a2l group (Cox7a2l, 119801810 [COX4], 119815669 [COX4], 119808969 [COX5A], 119800700 [COX5B], 119820956 [COX5B], 119823348 [COX5B], 119813186 [COX6A], 119824540 [COX6A], 119826874 [COX6A], 119803616 [COX6B], 119812348 [COX6B], 119820632 [COX6B], 119821317 [COX6B], 119804134 [COX6C], 119823502 [COX6C], 119810497 [COX7A], 119820589 [COX7A], 119821387 [COX7A], 119804752 [COX7B], 119807117 [COX7B], 119821824 [COX7B], 119824561 [COX7B], 119809813 [COX7C], 119818750 [COX7C], 119824069 [COX7C], 119806473 [COX8], 119818361 [COX8], 119822805 [COX8]).
* Htt inhibits Sdha group (Sdha, Sdhb, Sdhc, Sdhd) and 119816634 [UQCRFS1] group.
* Bcl2 inhibits Vdac1.
* Htra2 inhibits 119807481 [CYC] group.
* Trap1 inhibits 119807481 [CYC] group.
* Apaf1 activates Casp9.
* Pink1 has lost its interaction with Prkn.
* Prkn has lost its interaction with Mfn1/Mfn2.
* Amyloid beta protein 40/Amyloid beta protein 42 activates Ppid.
* Amyloid beta protein 40/Amyloid beta protein 42 inhibits Hsd17b10/119819446 [HSD17B10].
* Hsd17b10/119819446 [HSD17B10] activates Vdac1 group (Vdac1, Slc25a5, Slc25a4, Slc25a31, Ppif, Vdac2, Vdac3, 119800309 [SLC25A4S], 119804458 [SLC25A4S], 119807859 [SLC25A4S], 119812681 [SLC25A4S], 119815168 [SLC25A4S], 119817121 [SLC25A4S], 119819282 [SLC25A4S]).
* Vdac1 group indirectly activates 119807481 [CYC] group.
* Ppid activates Vdac1 group.
* Park7 has lost its interaction with Bcl2l1.
* Bcl2l1 has lost its interaction with Bax.
* Bax indirectly activates 119807481 [CYC] group.
* Prkn has lost its interaction with Bax.
* Tnf activates Tnfrsf1a/Tnfrsf1b.
* Tnfrsf1a/Tnfrsf1b activates Daxx.
* Daxx activates Map3k5.
* Map3k5 activates Map2k3 and Map2k6 by phosphorylation.
* Map2k3 activates Mapk11 group (Mapk11, Mapk12, Mapk13, Mapk14) by phosphorylation.
* Map2k6 activates Mapk11 group by phosphorylation.
* Optn has lost its interaction with Map1lc3b/Map1lc3a/119808221 [MAP1LC].
* Nefl inhibits Kif5a group (Kif5a, Kif5b, Kif5c, Klc1, Klc3, Klc4, Klc2).
* The complex of Tbk1 + Tank/119821180 [TANK] activates Smcr8 by phosphorylation.
* The complex of Tbk1 + Tank/119821180 [TANK] has lost its interaction with Sqstm1.
* Sqstm1 has lost its interaction with Map1lc3b/Map1lc3a/119808221 [MAP1LC].
* Rab1a has lost its interaction with C9orf72.
* C9orf72 has lost its interaction with the complex of Ulk1/Ulk2 + Atg13 + Atg101.
* The complex of Ulk1/Ulk2 + Atg13 + Atg101 activates the complex of Becn1 + Pik3r4 by phosphorylation.
* Ambra1 activates Becn1 by phosphorylation.
* Htt inhibits Becn1.
* Atxn3 has lost its interaction with Becn1.
* Als2 has lost its interaction with Rab5a.
* Als2 binds Rac1/119814535 [RAC1].
* Psen1 activates Gsk3b.
* Gsk3b inhibits Kif5a group by phosphorylation.
* Nefm inhibits Kif5a group.
* Nefh inhibits Kif5a group.
* Mtor inhibits Ulk1/Ulk2.
* Atg101 activates Rb1cc1 by phosphorylation.
* The complex of Becn1 + Pik3r4 + Nrbf2 + Pik3c3 + Atg14 activates 1-Phosphatidyl-1D-myo-inositol 3-phosphate.
* 1-Phosphatidyl-1D-myo-inositol 3-phosphate activates Wipi1/Wipi2 and Zfyve1.
* Atg2a/Atg2b binds Wipi1/Wipi2.
* Calcium cation activates Ppp3cb group and Capn1/Capn2.
* Capn1/Capn2 activates Cdk5r1.
* Ppp3cb group activates Gsk3b.
* Gsk3b activates Mapt by phosphorylation.
* Mapt inhibits Tuba8 group (Tuba8, Tubal3, Tuba4a, Tuba1a, 119805855 [TUBA], 119806400 [TUBA], 119806404 [TUBA], 119822305 [TUBA], 119822383 [TUBA]) and Tubb6 group (Tubb6, Tubb1, Tubb4b, Tubb, Tubb4a, 119801749 [TUBB], 119816178 [TUBB]).
* Calm2 group activates Camk2g group (Camk2g, Camk2d, Camk2b, Camk2a).
* Camk2g group activates Mapt by phosphorylation.
* Cdk5r1 activates Mapt by phosphorylation.
* Prnp activates Gsk3b and Csnk2a2/Csnk2a1/Csnk2b.
* Csnk2a2/Csnk2a1/Csnk2b inhibits Kif5a group by phosphorylation.
* Htt activates Mapk9/Mapk10/Mapk8.
* Mapk9/Mapk10/Mapk8 inhibits Kif5a group by phosphorylation.
* Fzd7 group (Fzd7, Fzd1, Fzd2, Fzd3, Fzd4, Fzd8, Fzd5, Fzd6, Fzd9, Fzd10) activates Dvl2/Dvl1/Dvl3.
* Dvl2/Dvl1/Dvl3 inhibits Gsk3b.
* Gsk3b inhibits Ctnnb1 by phosphorylation.
* Cdk5 activates Mapt by phosphorylation.
* Sod1/119819330 [SOD1] inhibits Dnah7 group (Dnah7, Dnah6, Dnah5, Dnah9, Dnah2, Dnah17, Dnah11, Dnah8, Dnah3, Dnah10, Dnah1, Dnah12, Dnah14, Dnali1, Dnai1, Dnai2, Dnal1, Dnal4).
* Amyloid beta protein 40/Amyloid beta protein 42 activates Ager.
* Amyloid beta protein 40/Amyloid beta protein 42 indirectly activates Dkk2/Dkk1/Dkk4.
* Dkk2/Dkk1/Dkk4 inhibits Wnt1 group (Wnt1, Wnt2b, Wnt2, Wnt3, Wnt4, Wnt5b, Wnt5a, Wnt6, Wnt7a, Wnt7b, Wnt8b, Wnt8a, Wnt9b, Wnt9a, Wnt10a, Wnt10b, Wnt11, Wnt16).
* Wnt1 group activates the complex of Lrp6/Lrp5 + Fzd7 group.
* Ager activates Hras group (Hras, Kras, Nras, 119804230 [KRAS]) and Nox1/Cybb/Nox4.
* Nox1/Cybb/Nox4 activates Superoxide.
* Superoxide activates Rela/Nfkb1.
* Rela/Nfkb1 induces expression of Nos2, Ptgs2, Tnf, Il6, Il1a/Il1b and Csf1.
* Hras group activates Araf group (Araf, Braf, Raf1, 119805902 [RAF1]).
* Araf group activates Map2k1/Map2k2 by phosphorylation.
* Map2k1/Map2k2 activates Mapk3/Mapk1 by phosphorylation.
* [Protein]-N(epsilon)-(carboxymethyl)lysine/[Protein]-N(epsilon)-(carboxyethyl)lysine/[Protein]-pyrraline activates Ager.

Genes:
* Capn2 (119799550): calpain-2 catalytic subunit [K03853; EC 3.4.22.53]
* Dctn5 (119799732): dynactin subunit 5 [K10427]
* Chrm1 (119799823): muscarinic acetylcholine receptor M1 [K04129]
* 119799913: proteasome subunit beta type-3 [K02735; EC 3.4.25.1]
* Ppp3cb (119800012): serine/threonine-protein phosphatase 2B catalytic subunit beta isoform isoform X1 [K04348; EC 3.1.3.16]
* Atg14 (119800037): beclin 1-associated autophagy-related key regulator [K17889]
* Psmb5 (119800066): proteasome subunit beta type-5 [K02737; EC 3.4.25.1]
* Ppp3cc (119800123): serine/threonine-protein phosphatase 2B catalytic subunit gamma isoform isoform X1 [K04348; EC 3.1.3.16]
* Vdac2 (119800149): voltage-dependent anion-selective channel protein 2 [K15040]
* Psmc6 (119800168): 26S proteasome regulatory subunit 10B [K03064]
* Hras (119800249): GTPase HRas isoform X1 [K02833]
* 119800309: solute carrier family 25 (mitochondrial adenine nucleotide translocator), member 4/5/6/31 [K05863]
* Fzd3 (119800348): frizzled-3 [K02329]
* Uchl1 (119800351): ubiquitin carboxyl-terminal hydrolase isozyme L1 [K05611; EC 3.4.19.12]
* 119800371: NADH dehydrogenase (ubiquinone) 1 alpha subcomplex subunit 4 [K03948]
* Nefl (119800460): neurofilament light polypeptide [K04572]
* Camk2g (119800462): calcium/calmodulin-dependent protein kinase type II subunit gamma isoform X1 [K04515; EC 2.7.11.17]
* Nefm (119800487): neurofilament medium polypeptide [K04573]
* 119800598: NADH dehydrogenase (ubiquinone) 1 beta subcomplex subunit 2 [K03958]
* 119800700: cytochrome c oxidase subunit 5b [K02265]
* Psmd4 (119800726): 26S proteasome non-ATPase regulatory subunit 4 isoform X1 [K03029]
* Atp5pb (119800757): ATP synthase F(0) complex subunit B1, mitochondrial [K02127]
* Htt (119800776): huntingtin isoform X1 [K04533]
* Camk2d (119800784): calcium/calmodulin-dependent protein kinase type II subunit delta isoform X1 [K04515; EC 2.7.11.17]
* Apc2 (119800867): adenomatous polyposis coli protein 2 isoform X1 [K02085]
* Psma5 (119800933): proteasome subunit alpha type-5 isoform X1 [K02729; EC 3.4.25.1]
* Ppp3ca (119800939): serine/threonine-protein phosphatase 2B catalytic subunit alpha isoform [K04348; EC 3.1.3.16]
* Psmb4 (119801014): proteasome subunit beta type-4 [K02736; EC 3.4.25.1]
* 119801085: F-type H+-transporting ATPase subunit gamma [K02136]
* Nfkb1 (119801102): nuclear factor NF-kappa-B p105 subunit isoform X1 [K02580]
* Wnt2b (119801133): protein Wnt-2b [K00182]
* Csf1 (119801389): macrophage colony-stimulating factor 1 isoform X1 [K05453]
* Wnt8b (119801469): protein Wnt-8b [K00714]
* Dkk2 (119801474): dickkopf-related protein 2 [K02165]
* Nras (119801497): GTPase NRas [K07828]
* 119801749: uncharacterized protein LOC119801749 [K07375]
* Ndufb7 (119801780): NADH dehydrogenase [ubiquinone] 1 beta subcomplex subunit 7 [K03963]
* 119801810: cytochrome c oxidase subunit 4 [K02263]
* 119801833: ubiquitin-60S ribosomal protein L40-like isoform X1 [K02927]
* Atg2a (119802023): LOW QUALITY PROTEIN: autophagy-related protein 2 homolog A [K17906]
* Map1lc3b (119802123): microtubule-associated proteins 1A/1B light chain 3B [K10435]
* Atxn1l (119802127): ataxin-1-like [K23616]
* Csnk2a2 (119802199): casein kinase II subunit alpha' [K03097; EC 2.7.11.1]
* Fadd (119802203): FAS-associated death domain protein [K02373]
* Psmd7 (119802238): 26S proteasome non-ATPase regulatory subunit 7 [K03038]
* Fzd8 (119802282): frizzled-8 [K02375]
* Grin2d (119802465): glutamate receptor ionotropic, NMDA 2D [K05212]
* 119802572: ubiquitin-conjugating enzyme E2 L3-like [K04552; EC 2.3.2.23]
* Bax (119802627): apoptosis regulator BAX isoform X1 [K02159]
* 119802653: NADH dehydrogenase (ubiquinone) 1 subunit C2 [K03968]
* Fzd4 (119802675): frizzled-4 [K02354]
* Nox4 (119802703): NADPH oxidase 4 [K21423; EC 1.6.3.-]
* Grm5 (119802846): LOW QUALITY PROTEIN: metabotropic glutamate receptor 5 [K04604]
* Chrna7 (119802858): neuronal acetylcholine receptor subunit alpha-7 [K04809]
* Wnt11 (119802903): protein Wnt-11 isoform X1 [K01384]
* 119803219: NADH dehydrogenase (ubiquinone) Fe-S protein 5 [K03938]
* Dctn2 (119803284): dynactin subunit 2 isoform X1 [K10424]
* Ddit3 (119803285): DNA damage-inducible transcript 3 protein [K04452]
* Coxfa4l2 (119803343): NADH dehydrogenase [ubiquinone] 1 alpha subcomplex subunit 4-like 2 [K03948]
* Apaf1 (119803346): apoptotic protease-activating factor 1 [K02084]
* Tbk1 (119803361): serine/threonine-protein kinase TBK1 [K05410; EC 2.7.11.10]
* Ndufa12 (119803407): NADH dehydrogenase [ubiquinone] 1 alpha subcomplex subunit 12 [K11352]
* Rela (119803437): transcription factor p65 isoform X1 [K04735]
* Kif5a (119803441): kinesin heavy chain isoform X1 [K10396; EC 5.6.1.3]
* 119803616: cytochrome c oxidase subunit 6b [K02267]
* Atp5f1b (119803617): ATP synthase subunit beta, mitochondrial [K02133; EC 7.1.2.2]
* Als2 (119803789): alsin isoform X1 [K04575]
* Casp8 (119803862): caspase-8 [K04398; EC 3.4.22.61]
* Fzd7 (119803883): frizzled-7 [K02432]
* Fzd1 (119803894): frizzled-1 [K02432]
* Dnah7 (119803918): dynein heavy chain 7, axonemal [K10408]
* Psmc2 (119803931): 26S proteasome regulatory subunit 7 [K03061]
* Ndufb3 (119804078): NADH dehydrogenase [ubiquinone] 1 beta subcomplex subunit 3 [K03959]
* 119804134: cytochrome c oxidase subunit 6c [K02268]
* 119804230: GTPase KRas [K07827]
* Casp7 (119804312): caspase-7 isoform X1 [K04397; EC 3.4.22.60]
* 119804458: solute carrier family 25 (mitochondrial adenine nucleotide translocator), member 4/5/6/31 [K05863]
* Cacna1f (119804579): voltage-dependent L-type calcium channel subunit alpha-1F [K04853]
* Ndufb11 (119804641): NADH dehydrogenase [ubiquinone] 1 beta subcomplex subunit 11, mitochondrial [K11351]
* Slc25a5 (119804649): ADP/ATP translocase 2 [K05863]
* Uba1 (119804691): ubiquitin-like modifier-activating enzyme 1 [K03178; EC 6.2.1.45]
* Gria3 (119804703): glutamate receptor 3 isoform X1 [K05199]
* 119804752: cytochrome c oxidase subunit 7b [K02271]
* Ndufa1 (119804764): NADH dehydrogenase [ubiquinone] 1 alpha subcomplex subunit 1 [K03945]
* Hsd17b10 (119804867): 3-hydroxyacyl-CoA dehydrogenase type-2 [K08683; EC 1.1.1.35, 1.1.1.178]
* 119804932: NADH dehydrogenase (ubiquinone) Fe-S protein 1 [K03934; EC 7.1.1.2]
* Fas (119804936): tumor necrosis factor receptor superfamily member 6 [K04390]
* 119804953: proteasome subunit beta type-3-like [K02735; EC 3.4.25.1]
* Araf (119805132): serine/threonine-protein kinase A-Raf isoform X1 [K08845; EC 2.7.11.1]
* Rab39b (119805138): ras-related protein Rab-39B [K07925]
* Nox1 (119805194): NADPH oxidase 1 [K08008]
* 119805275: proteasome subunit beta type-3-like [K02735; EC 3.4.25.1]
* Cybb (119805427): NADPH oxidase 2 [K21421; EC 1.-.-.-]
* 119805855: tubulin alpha-3 chain [K07374]
* 119805902: RAF proto-oncogene serine/threonine-protein kinase [K04366; EC 2.7.11.1]
* Dkk1 (119805949): dickkopf-related protein 1 [K02165]
* Nefh (119805981): neurofilament heavy polypeptide [K04574]
* Itpr2 (119806213): LOW QUALITY PROTEIN: inositol 1,4,5-trisphosphate receptor type 2 [K04959]
* Kras (119806318): GTPase KRas isoform X1 [K07827]
* Itpr1 (119806390): inositol 1,4,5-trisphosphate receptor type 1 isoform X1 [K04958]
* 119806400: LOW QUALITY PROTEIN: tubulin alpha-3 chain-like [K07374]
* 119806404: LOW QUALITY PROTEIN: tubulin alpha-3 chain-like [K07374]
* 119806473: cytochrome c oxidase subunit 8 [K02273]
* Bid (119806482): BH3-interacting domain death agonist [K04726]
* Grin2b (119806515): glutamate receptor ionotropic, NMDA 2B [K05210]
* Lrp6 (119806598): low-density lipoprotein receptor-related protein 6 [K03068]
* Cdk5 (119806641): cyclin-dependent-like kinase 5 [K02090; EC 2.7.11.22]
* Braf (119806667): LOW QUALITY PROTEIN: serine/threonine-protein kinase B-raf [K04365; EC 2.7.11.1]
* Tuba8 (119806674): tubulin alpha-8 chain [K07374]
* Htra2 (119806736): serine protease HTRA2, mitochondrial isoform X1 [K08669; EC 3.4.21.108]
* Cacna1c (119806908): voltage-dependent L-type calcium channel subunit alpha-1C isoform X1 [K04850]
* Ndufb2 (119806913): NADH dehydrogenase [ubiquinone] 1 beta subcomplex subunit 2, mitochondrial [K03958]
* 119806930: proteasome subunit alpha type-6 [K02730; EC 3.4.25.1]
* Dctn1 (119806959): dynactin subunit 1 isoform X1 [K04648]
* Dnah6 (119807016): dynein heavy chain 6, axonemal [K10408]
* 119807061: F-type H+-transporting ATPase subunit c [K02128]
* 119807117: cytochrome c oxidase subunit 7b [K02271]
* 119807368: LOW QUALITY PROTEIN: proteasome subunit alpha type-3-like [K02727; EC 3.4.25.1]
* 119807454: NADH dehydrogenase (ubiquinone) 1 alpha/beta subcomplex 1, acyl-carrier protein [K03955]
* 119807481: cytochrome c [K08738]
* Ndufa9 (119807526): NADH dehydrogenase [ubiquinone] 1 alpha subcomplex subunit 9, mitochondrial [K03953]
* Wnt2 (119807630): protein Wnt-2 [K00182]
* Snca (119807720): alpha-synuclein isoform X1 [K04528]
* 119807808: ubiquitin-conjugating enzyme E2 L3-like [K04552; EC 2.3.2.23]
* 119807847: ubiquitin-conjugating enzyme E2 L3-like [K04552; EC 2.3.2.23]
* 119807859: solute carrier family 25 (mitochondrial adenine nucleotide translocator), member 4/5/6/31 [K05863]
* Ndufa5 (119807886): NADH dehydrogenase [ubiquinone] 1 alpha subcomplex subunit 5 [K03949]
* 119807910: ubiquitin-60S ribosomal protein L40-like [K02927]
* 119807929: F-type H+-transporting ATPase subunit c [K02128]
* 119807948: cytochrome c [K08738]
* 119807985: ubiquitin-40S ribosomal protein S27a-like [K02977]
* Coxfa4 (119808111): cytochrome c oxidase subunit NDUFA4 [K03948]
* Cox7a2l (119808129): cytochrome c oxidase subunit 7a [K02270]
* Wnt7a (119808152): protein Wnt-7a [K00572]
* Tnfrsf1a (119808154): tumor necrosis factor receptor superfamily member 1A isoform X1 [K03158]
* Eif2ak3 (119808167): eukaryotic translation initiation factor 2-alpha kinase 3 [K08860; EC 2.7.11.1]
* 119808221: microtubule-associated protein 1 light chain [K10435]
* Psmd13 (119808239): 26S proteasome non-ATPase regulatory subunit 13 [K03039]
* Raf1 (119808272): RAF proto-oncogene serine/threonine-protein kinase isoform X1 [K04366; EC 2.7.11.1]
* Wnt5b (119808280): protein Wnt-5b [K00444]
* Calm2 (119808332): calmodulin-2 [K02183]
* 119808384: ubiquitin-conjugating enzyme E2 L3-like isoform X1 [K04552; EC 2.3.2.23]
* Wnt16 (119808392): protein Wnt-16 [K01558]
* Il6 (119808459): interleukin-6 [K05405]
* 119808469: NADH dehydrogenase (ubiquinone) 1 alpha subcomplex subunit 2 [K03946]
* Gpr37 (119808477): prosaposin receptor GPR37 [K04243]
* Calml4 (119808754): calmodulin-like protein 4 [K02183]
* Camk2b (119808786): calcium/calmodulin-dependent protein kinase type II subunit beta isoform X1 [K04515; EC 2.7.11.17]
* 119808788: NADH dehydrogenase (ubiquinone) 1 alpha/beta subcomplex 1, acyl-carrier protein [K03955]
* Pik3r4 (119808826): phosphoinositide 3-kinase regulatory subunit 4 [K08333; EC 2.7.11.1]
* 119808969: cytochrome c oxidase subunit 5a [K02264]
* Ctnnb1 (119808978): catenin beta-1 [K02105]
* 119808982: proteasome subunit beta type-3-like [K02735; EC 3.4.25.1]
* Sdhd (119809004): succinate dehydrogenase [ubiquinone] cytochrome b small subunit, mitochondrial [K00237]
* 119809106: calmodulin-1 [K02183]
* 119809107: NADH dehydrogenase (ubiquinone) Fe-S protein 5 [K03938]
* Sdha (119809157): succinate dehydrogenase [ubiquinone] flavoprotein subunit, mitochondrial isoform X1 [K00234; EC 1.3.5.1]
* Gria4 (119809558): LOW QUALITY PROTEIN: glutamate receptor 4 [K05200]
* Dnah5 (119809772): LOW QUALITY PROTEIN: dynein heavy chain 5, axonemal [K10408]
* 119809813: cytochrome c oxidase subunit 7c [K02272]
* Map2k1 (119809903): dual specificity mitogen-activated protein kinase kinase 1 [K04368; EC 2.7.12.2]
* Ndufs4 (119810090): NADH dehydrogenase [ubiquinone] iron-sulfur protein 4, mitochondrial [K03937]
* Rab1a (119810099): ras-related protein Rab-1A [K07874]
* 119810151: NADH dehydrogenase (ubiquinone) 1 alpha subcomplex subunit 10 [K03954]
* Gpx8 (119810199): probable glutathione peroxidase 8 isoform X1 [K00432; EC 1.11.1.9]
* Wdr41 (119810257): WD repeat-containing protein 41 [K23610]
* Slc6a3 (119810258): sodium-dependent dopamine transporter [K05036]
* Psma4 (119810264): proteasome subunit alpha type-4 [K02728; EC 3.4.25.1]
* 119810302: NADH dehydrogenase (ubiquinone) 1 alpha subcomplex subunit 5 [K03949]
* Ndufs6 (119810417): NADH dehydrogenase [ubiquinone] iron-sulfur protein 6, mitochondrial [K03939]
* Gpx1 (119810492): glutathione peroxidase 1 [K00432; EC 1.11.1.9]
* 119810497: cytochrome c oxidase subunit 7a [K02270]
* 119810541: NADH dehydrogenase (ubiquinone) Fe-S protein 5 [K03938]
* Uba7 (119810582): ubiquitin-like modifier-activating enzyme 7 isoform X1 [K10698; EC 6.2.1.45]
* 119810716: cytochrome b-c1 complex subunit 1, mitochondrial [K00414]
* Ndufa11 (119810775): NADH dehydrogenase [ubiquinone] 1 alpha subcomplex subunit 11 [K03956]
* Dnah9 (119811011): dynein heavy chain 9, axonemal [K10408]
* 119811058: NADH dehydrogenase (ubiquinone) 1 alpha subcomplex subunit 11 [K03956]
* Dkk4 (119811063): dickkopf-related protein 4 [K02165]
* Dnai2 (119811135): dynein intermediate chain 2, axonemal [K11143]
* Dvl2 (119811174): segment polarity protein dishevelled homolog DVL-2 isoform X1 [K02353]
* Dlg4 (119811175): disks large homolog 4 isoform X1 [K11828]
* Ube2g1 (119811223): ubiquitin-conjugating enzyme E2 G1 [K10575; EC 2.3.2.23]
* Mapk9 (119811270): LOW QUALITY PROTEIN: mitogen-activated protein kinase 9 [K04440; EC 2.7.11.24]
* Nos2 (119811441): nitric oxide synthase, inducible [K13241; EC 1.14.13.39]
* Dnah2 (119811465): LOW QUALITY PROTEIN: dynein heavy chain 2, axonemal [K10408]
* Xbp1 (119811524): LOW QUALITY PROTEIN: X-box-binding protein 1 [K09027]
* Ndufb8 (119811753): NADH dehydrogenase [ubiquinone] 1 beta subcomplex subunit 8, mitochondrial isoform X1 [K03964]
* Psmc5 (119811765): 26S proteasome regulatory subunit 8 [K03066]
* Dnah17 (119811772): dynein heavy chain 17, axonemal [K10408]
* Ulk2 (119811830): serine/threonine-protein kinase ULK2 isoform X1 [K08269; EC 2.7.11.1]
* Psmb6 (119811925): proteasome subunit beta type-6 [K02738; EC 3.4.25.1]
* Gria1 (119811934): glutamate receptor 1 isoform X1 [K05197]
* Ern1 (119812025): serine/threonine-protein kinase/endoribonuclease IRE1 [K08852; EC 2.7.11.1, 3.1.26.-]
* Map2k6 (119812035): dual specificity mitogen-activated protein kinase kinase 6 isoform X1 [K04433; EC 2.7.12.2]
* Ubb (119812055): polyubiquitin-B [K08770]
* Psmd11 (119812065): 26S proteasome non-ATPase regulatory subunit 11 [K03036]
* Mapt (119812136): microtubule-associated protein tau isoform X1 [K04380]
* Prkca (119812144): protein kinase C alpha type [K02677; EC 2.7.11.13]
* Slc25a4 (119812148): ADP/ATP translocase 1 [K05863]
* Psmb3 (119812338): proteasome subunit beta type-3 [K02735; EC 3.4.25.1]
* 119812348: cytochrome c oxidase subunit 6b [K02267]
* 119812378: cytochrome c [K08738]
* Atp5mc1 (119812397): ATP synthase F(0) complex subunit C1, mitochondrial [K02128]

This pathway is Pathways of neurodegeneration - multiple diseases - Arvicola amphibius (Eurasian water vole).
KEGG pathway aamp05022
Class: Human Diseases > Neurodegenerative disease

Neurodegeneration is generally defined as progressive, irreversible loss of neurons, which may affect either the peripheral or central nervous system (CNS). Neurodegenerative diseases (NDs) include highly debilitating illnesses, such as Alzheimer (AD), Parkinson disease (PD), amyotrophic lateral sclerosis, Huntington disease, spinocerebellar ataxias, and prion diseases (PrD). The hallmark event, which is thought to be at the root of these diseases, is the progressive accumulation of misfolded protein aggregates. Major basic processes include abnormal protein dynamics due to deficiency of the ubiquitin-proteosome-autophagy system, oxidative stress and free radical formation, endoplasmic reticulum stress, mitochondrial dysfunction and (secondary) disruptions of axonal transport.
